A KEGG organism pathway
Organism: Ferroplasma sp. BR_04 (Prokaryotes > Archaea > Thermoplasmatota > Thermoplasmatales)
Derived from the reference map by orthology, which does not show that the pathway is active here.
Only part of this genome's gene assignments is listed here.

Reactions
- Phosphoenolpyruvate => Pyruvate. ATP + Pyruvate <=> ADP + Phosphoenolpyruvate (R00200, EC 2.7.1.40). Catalysed by pyruvate kinase: pyk (RE471_02425).
- Enzyme N6-(dihydrolipoyl)lysine <=> Enzyme N6-(lipoyl)lysine. Enzyme N6-(dihydrolipoyl)lysine + NAD+ <=> Enzyme N6-(lipoyl)lysine + NADH + H+ (R07618, EC 1.8.1.4). Catalysed by dihydrolipoyl dehydrogenase: lpdA (RE471_01085).
- Acetate => Acetyl-CoA. ATP + Acetate + CoA <=> AMP + Diphosphate + Acetyl-CoA (R00235, EC 6.2.1.1). Catalysed by acetyl-CoA synthetase: acs (RE471_02660), acs (RE471_07670).

This pathway is Glycolysis / Gluconeogenesis - Ferroplasma sp. BR_04.
KEGG pathway feo00010
Class: Metabolism > Carbohydrate metabolism
